MapMan bin: Protein biosynthesis > translation initiation > Pre-Initiation Complex (PIC) module > eIF2 Met-tRNA binding factor activity > eIF2 Met-tRNA binding factor complex > component eIF2-gamma
Species: Oryza sativa Japonica Group
Database: MapMan bin assignment (MapMan store resource 541)
Identifier: 17.3.1.2.1.3
Parent bin: Protein biosynthesis > translation initiation > Pre-Initiation Complex (PIC) module > eIF2 Met-tRNA binding factor activity > eIF2 Met-tRNA binding factor complex

Genes assigned to this bin (2):
- LOC4351657 (eukaryotic translation initiation factor 2 subunit gamma)
- LOC4352748 (eukaryotic translation initiation factor 2 subunit gamma)
